Ubiquinone biosynthesis in Aromatoleum aromaticum EbN1

Class: Cofactor biosynthesis. Proteins placed by automatic annotation (unreviewed entries).

Member: 2-methoxy-6-polyprenyl-1,4-benzoquinol methylase (EC 2.1.1.201); demethylmenaquinone methyltransferase (EC 2.1.1.163). Genes: ubiE (ebA3016, Q5P4D8)
  a 2-methoxy-6-(all-trans-polyprenyl)benzene-1,4-diol + S-adenosyl-L-methionine = a 5-methoxy-2-methyl-3-(all-trans-polyprenyl)benzene-1,4-diol + S-adenosyl-L-homocysteine + H(+) [RHEA:28286]
  a 2-demethylmenaquinol + S-adenosyl-L-methionine = a menaquinol + S-adenosyl-L-homocysteine + H(+) [RHEA:42640]
Other members. Genes: ebA4098 (Q5P2M0), ubiB (ebA3613, Q5P3E8), ubiU (ebA3595, Q5P3F8), ubiV (ebA3592, Q5P3F9), ubiT (ebA3590, Q5P3G0), ubiK (ebB96, Q5P467), ubiJ (ebA3010, Q5P4E0), ubiH (ebA1148, Q5P7I4)
